UDP-N-acetyl-alpha-D-glucosamine biosynthesis in Photobacterium malacitanum

Class: Nucleotide-sugar biosynthesis. Proteins placed by automatic annotation (unreviewed entries).

Sub-pathway: UDP-N-acetyl-alpha-D-glucosamine from N-acetyl-alpha-D-glucosamine 1-phosphate
Step 1 of 1: UDP-N-acetylglucosamine diphosphorylase (EC 2.7.7.23); glucosamine-1-phosphate N-acetyltransferase (EC 2.3.1.157). Genes: glmU (PMAL9190_03592, A0A1Y6MPN5)
  N-acetyl-alpha-D-glucosamine 1-phosphate + UTP + H(+) = UDP-N-acetyl-alpha-D-glucosamine + diphosphate [RHEA:13509]
  alpha-D-glucosamine 1-phosphate + acetyl-CoA = N-acetyl-alpha-D-glucosamine 1-phosphate + CoA + H(+) [RHEA:13725]
